Pathway: Biosynthesis of unsaturated fatty acids - Malassezia sympodialis
KEGG pathway msym01040
Organism: Malassezia sympodialis (Eukaryotes > Fungi > Basidiomycetes > Malasseziomycetes)
The steps and any description are KEGG's general ones. This genome's genes are matched to them by orthology.
Class: Metabolism > Lipid metabolism

beta-Oxidation, peroxisome, VLCFA (module M00861, partly present):
(1) (6Z,9Z,12Z,15Z,18Z,21Z)-Tetracosahexaenoyl-CoA => (2E,6Z,9Z,12Z,15Z,18Z,21Z)-Tetracosaheptaenoyl-CoA. (6Z,9Z,12Z,15Z,18Z,21Z)-Tetracosahexaenoyl-CoA + Oxygen <=> (2E,6Z,9Z,12Z,15Z,18Z,21Z)-Tetracosaheptaenoyl-CoA + Hydrogen peroxide (R07934, EC 1.3.3.6). Catalysed by acyl-CoA oxidase: MSY001_3480.
(2) (2E,6Z,9Z,12Z,15Z,18Z,21Z)-Tetracosaheptaenoyl-CoA => (3R,6Z,9Z,12Z,15Z,18Z,21Z)-3-Hydroxytetracosahexaenoyl-CoA. Reaction R07935. No gene is listed for this step.
(3) (3R,6Z,9Z,12Z,15Z,18Z,21Z)-3-Hydroxytetracosahexaenoyl-CoA => (6Z,9Z,12Z,15Z,18Z,21Z)-3-Oxotetracosahexaenoyl-CoA. Reaction R07936. No gene is listed for this step.
(4) (6Z,9Z,12Z,15Z,18Z,21Z)-3-Oxotetracosahexaenoyl-CoA => (4Z,7Z,10Z,13Z,16Z,19Z)-Docosahexaenoyl-CoA. (4Z,7Z,10Z,13Z,16Z,19Z)-Docosahexaenoyl-CoA + Acetyl-CoA <=> CoA + (6Z,9Z,12Z,15Z,18Z,21Z)-3-Oxotetracosahexaenoyl-CoA (R07937, EC 2.3.1.16). Catalysed by acetyl-CoA acyltransferase 1: MSY001_2986.
(5) New starting compound: (6Z,9Z,12Z,15Z,18Z)-Tetracosapentaenoyl-CoA => (2E,6Z,9Z,12Z,15Z,18Z)-Tetracosahexaenoyl-CoA. (6Z,9Z,12Z,15Z,18Z)-Tetracosapentaenoyl-CoA + Oxygen <=> (2E,6Z,9Z,12Z,15Z,18Z)-Tetracosahexaenoyl-CoA + Hydrogen peroxide (R07950, EC 1.3.3.6). Catalysed by acyl-CoA oxidase: MSY001_3480.
(6) (2E,6Z,9Z,12Z,15Z,18Z)-Tetracosahexaenoyl-CoA => (3R,6Z,9Z,12Z,15Z,18Z)-3-Hydroxytetracosapentaenoyl-CoA. Reaction R07951. No gene is listed for this step.
(7) (3R,6Z,9Z,12Z,15Z,18Z)-3-Hydroxytetracosapentaenoyl-CoA => (6Z,9Z,12Z,15Z,18Z)-3-Oxotetracosapentaenoyl-CoA. Reaction R07952. No gene is listed for this step.
(8) (6Z,9Z,12Z,15Z,18Z)-3-Oxotetracosapentaenoyl-CoA => (4Z,7Z,10Z,13Z,16Z)-Docosapentaenoyl-CoA. (4Z,7Z,10Z,13Z,16Z)-Docosapentaenoyl-CoA + Acetyl-CoA <=> CoA + (6Z,9Z,12Z,15Z,18Z)-3-Oxotetracosapentaenoyl-CoA (R07953, EC 2.3.1.16). Catalysed by acetyl-CoA acyltransferase 1: MSY001_2986.

Further reactions:
3-Oxostearoyl-CoA + NADPH + H+ => NADP+ + 3-Hydroxyoctadecanoyl-CoA. 3-Oxostearoyl-CoA + NADPH + H+ <=> 3-Hydroxyoctadecanoyl-CoA + NADP+ (R07759, EC 1.1.1.330). Catalysed by 17beta-estradiol 17-dehydrogenase / very-long-chain 3-oxoacyl-CoA reductase: MSY001_0956.
3-Hydroxyoctadecanoyl-CoA => (2E)-Octadecenoyl-CoA. 3-Hydroxyoctadecanoyl-CoA <=> (2E)-Octadecenoyl-CoA + H2O (R07760, EC 4.2.1.134). Catalysed by very-long-chain (3R)-3-hydroxyacyl-CoA dehydratase: MSY001_1981.
NADPH + H+ + (2E)-Octadecenoyl-CoA => Stearoyl-CoA. (2E)-Octadecenoyl-CoA + NADPH + H+ <=> Stearoyl-CoA + NADP+ (R07761, EC 1.3.1.93). Catalysed by very-long-chain enoyl-CoA reductase: MSY001_0546.
Stearoyl-CoA => Oleoyl-CoA. Stearoyl-CoA + 2 Ferrocytochrome b5 + Oxygen + 2 H+ <=> Oleoyl-CoA + 2 Ferricytochrome b5 + 2 H2O (R02222, EC 1.14.19.1). Catalysed by stearoyl-CoA desaturase (Delta-9 desaturase): MSY001_2159.
Links Oleoyl-CoA and Linoleoyl-CoA. Oleoyl-CoA + 2 Ferrocytochrome b5 + Oxygen + 2 H+ <=> Linoleoyl-CoA + 2 Ferricytochrome b5 + 2 H2O (R11043, EC 1.14.19.6). Catalysed by omega-6 fatty acid desaturase / acyl-lipid omega-6 desaturase (Delta-12 desaturase): MSY001_0308.
Palmitoyl-CoA => Palmitoleoyl-CoA. Palmitoyl-CoA + 2 Ferrocytochrome b5 + Oxygen + 2 H+ <=> Palmitoleoyl-CoA + 2 Ferricytochrome b5 + 2 H2O (R12173, EC 1.14.19.1). Catalysed by stearoyl-CoA desaturase (Delta-9 desaturase): MSY001_2159.
